EMBL GEMs Roseovarius tolerans DSM 11457: Tyrosine, Tryptophan, and Phenylalanine Metabolism
Organism: Roseovarius tolerans DSM 11457
19 reactions and 23 genes.
The model file names no subsystems; reactions are grouped by the subsystem or pathway that their identifiers have in BiGG, VMH, KEGG or MetaCyc, so a group may be only a fragment of its pathway.

reaction | equation | compartment | EC | gene rule | PMID
DDPA: 3-deoxy-D-arabino-heptulosonate 7-phosphate synthetase | D-Erythrose 4-phosphate + H2O + Phosphoenolpyruvate => 2-Dehydro-3-deoxy-D-arabino-heptonate 7-phosphate + Phosphate | cytosol | 2.5.1.54 | WP_074784925.1 | -
DHQS: 3-dehydroquinate synthase | 2-Dehydro-3-deoxy-D-arabino-heptonate 7-phosphate => 3-Dehydroquinate + Phosphate | cytosol | 4.2.3.4 | WP_074784948.1 | -
DHQTi: 3-dehydroquinate dehydratase, irreversible | 3-Dehydroquinate => 3-Dehydroshikimate + H2O | cytosol | 4.2.1.10 | WP_074784867.1 | -
SHK3Dr: Shikimate dehydrogenase | 3-Dehydroshikimate + H+ + Nicotinamide adenine dinucleotide phosphate - reduced <=> Nicotinamide adenine dinucleotide phosphate + Shikimate | cytosol | 1.1.1.282 | WP_074787809.1 | -
SHKK: Shikimate kinase | ATP + Shikimate => ADP + H+ + Shikimate 5-phosphate | cytosol | 2.7.1.71 | WP_074784949.1 | -
PSCVT: 3-phosphoshikimate 1-carboxyvinyltransferase | Phosphoenolpyruvate + Shikimate 5-phosphate <=> 5-O-(1-Carboxyvinyl)-3-phosphoshikimate + Phosphate | cytosol | 2.5.1.19 | WP_074787138.1 | -
CHORS: Chorismate synthase | 5-O-(1-Carboxyvinyl)-3-phosphoshikimate => Chorismate + Phosphate | cytosol | 4.2.3.5 | WP_074785767.1 | -
ANS: Anthranilate synthase | Chorismate + L-Glutamine => Anthranilate + L-Glutamate + H+ + Pyruvate | cytosol | 4.1.3.27 | WP_050662066.1 or (WP_074784887.1 and WP_074786108.1) | -
ANPRT: Anthranilate phosphoribosyltransferase | Anthranilate + 5-Phospho-alpha-D-ribose 1-diphosphate => Diphosphate + N-(5-Phospho-D-ribosyl)anthranilate | cytosol | 2.4.2.18 | WP_074786107.1 | -
PRAIi: Phosphoribosylanthranilate isomerase (irreversible) | N-(5-Phospho-D-ribosyl)anthranilate => 1-(2-Carboxyphenylamino)-1-deoxy-D-ribulose 5-phosphate | cytosol | 5.3.1.24 | WP_074788207.1 | -
IGPS: Indole-3-glycerol-phosphate synthase | 1-(2-Carboxyphenylamino)-1-deoxy-D-ribulose 5-phosphate + H+ => C'-(3-Indolyl)-glycerol 3-phosphate + CO2 + H2O | cytosol | 4.1.1.48 | WP_074786106.1 | -
TRPS1: Tryptophan synthase (indoleglycerol phosphate) | C'-(3-Indolyl)-glycerol 3-phosphate + L-Serine => Glyceraldehyde 3-phosphate + H2O + L-Tryptophan | cytosol | 4.2.1.20 | WP_074784481.1 and WP_074788205.1 | -
TRPS3: Tryptophan synthase (indoleglycerol phosphate) | C'-(3-Indolyl)-glycerol 3-phosphate => Glyceraldehyde 3-phosphate + Indole | cytosol | 4.2.1.20 | WP_074784481.1 | -
TRPS2: Tryptophan synthase (indole) | Indole + L-Serine => H2O + L-Tryptophan | cytosol | 4.2.1.20 | WP_074788205.1 | -
PHETA1: Phenylalanine transaminase | 2-Oxoglutarate + L-Phenylalanine <=> L-Glutamate + Phenylpyruvate | cytosol | 2.6.1.9 | WP_050661681.1 or WP_050663957.1 or WP_074784810.1 or WP_074785206.1 or WP_074787290.1 or WP_074787793.1 | -
TYRTA: Tyrosine transaminase | 2-Oxoglutarate + L-Tyrosine <=> 3-(4-Hydroxyphenyl)pyruvate + L-Glutamate | cytosol | 2.6.1.1, 2.6.1.5, 2.6.1.57 | WP_050661681.1 or WP_074785206.1 or WP_074787290.1 or WP_074787793.1 | -
CHORM: Chorismate mutase | Chorismate => Prephenate | cytosol | 5.4.99.5 | - | -
PPND: Prephenate dehydrogenase | Nicotinamide adenine dinucleotide + Prephenate => 3-(4-Hydroxyphenyl)pyruvate + CO2 + Nicotinamide adenine dinucleotide - reduced | cytosol | 1.3.1.12 | WP_050661682.1 or WP_074787138.1 | -
PPNDH: Prephenate dehydratase | H+ + Prephenate => CO2 + H2O + Phenylpyruvate | cytosol | 4.2.1.91 | WP_074785131.1 | -

Genes: WP_074786107.1, WP_050662066.1, WP_074784887.1, WP_074786108.1, WP_074785767.1, WP_074784925.1, WP_074784948.1, WP_074784867.1, WP_074786106.1, WP_050661681.1, WP_050663957.1, WP_074784810.1, WP_074785206.1, WP_074787290.1, WP_074787793.1, WP_050661682.1, WP_074787138.1, WP_074785131.1, WP_074788207.1, WP_074787809.1, WP_074784949.1, WP_074784481.1, WP_074788205.1